Protein modification > phosphorylation > CMGC protein kinase superfamily > protein kinase (RCK)
Marchantia polymorpha, MapMan bin assignment (PLAZA 5.0)

Identifier: 18.4.3.7
Parent bin: Protein modification > phosphorylation > CMGC protein kinase superfamily

Genes assigned to this bin (1):
- Mapoly0111s0043
